Dimethylallyl diphosphate biosynthesis in Micromonospora mirobrigensis

Class: Isoprenoid biosynthesis. Proteins placed by automatic annotation (unreviewed entries).

Sub-pathway: dimethylallyl diphosphate from (2E)-4-hydroxy-3-methylbutenyl diphosphate
Step 1 of 1: 4-hydroxy-3-methylbut-2-enyl diphosphate reductase (EC 1.17.7.4). Genes: ispH (GA0070564_101638, A0A1C4UQ03)
  dimethylallyl diphosphate + 2 oxidized [2Fe-2S]-[ferredoxin] + H2O = (2E)-4-hydroxy-3-methylbut-2-enyl diphosphate + 2 reduced [2Fe-2S]-[ferredoxin] + 2 H(+) [RHEA:24825]
  isopentenyl diphosphate + 2 oxidized [2Fe-2S]-[ferredoxin] + H2O = (2E)-4-hydroxy-3-methylbut-2-enyl diphosphate + 2 reduced [2Fe-2S]-[ferredoxin] + 2 H(+) [RHEA:24488]

Sub-pathway: dimethylallyl diphosphate from isopentenyl diphosphate
Step 1 of 1: isopentenyl-diphosphate Delta-isomerase (EC 5.3.3.2). Genes: idi (GA0070564_1011294, A0A1C4VLM9)
  isopentenyl diphosphate = dimethylallyl diphosphate [RHEA:23284]
